Pathway: ABC transporters - Halomonas aestuarii
KEGG pathway hsi02010
Organism: Halomonas aestuarii (Prokaryotes > Bacteria > other Gammaproteobacteria > Halomonas)
Derived from the reference map by orthology, which does not show that the pathway is active here.
Class: Environmental Information Processing > Membrane transport

The ATP-binding cassette (ABC) transporters form one of the largest known protein families, and are widespread in bacteria, archaea, and eukaryotes. They couple ATP hydrolysis to active transport of a wide variety of substrates such as ions, sugars, lipids, sterols, peptides, proteins, and drugs. The structure of a prokaryotic ABC transporter usually consists of three components; typically two integral membrane proteins each having six transmembrane segments, two peripheral proteins that bind and hydrolyze ATP, and a periplasmic (or lipoprotein) substrate-binding protein. Many of the genes for the three components form operons as in fact observed in many bacterial and archaeal genomes. On the other hand, in a typical eukaryotic ABC transporter, the membrane spanning protein and the ATP-binding protein are fused, forming a multi-domain protein with the membrane-spanning domain (MSD) and the nucleotide-binding domain (NBD).

## Interactions and regulation (reference wiring, genes placed by orthology)
  Key: -> activation, -| inhibition, => induced expression, =| repressed expression, --- binding, -+- dissociation, ..> indirect effect, -/- lost interaction, ... state change.
  Orthophosphate is linked to the complex of BOX17_07685 [pstB]/BOX17_13425 [pstB] + BOX17_07690 [pstA]/BOX17_13420 [pstA] + BOX17_07695 [pstC]/BOX17_13415 [pstC] + BOX17_07700 [pstS]/BOX17_13410 [pstS] (relation type not given)
  Tungstate is linked to the complex of BOX17_00715 [tupC] + BOX17_00710 [tupB] + BOX17_00720 [tupA] (relation type not given)
  Nitrate/Nitrite/Cyanate is linked to the complex of BOX17_12405 [nrtC] + BOX17_12410 [nrtB] + BOX17_12415 [nrtA] (relation type not given)
  L-Glutamine is linked to the complex of BOX17_07850 [glnQ] + BOX17_07855 [glnP] + BOX17_07860 [glnH] (relation type not given)
  Orthophosphoric monoester is linked to the complex of BOX17_14385 [phnC]/BOX17_03920 [phnC] + BOX17_14375 [phnE]/BOX17_14380 [phnE]/BOX17_03925 [phnE] + BOX17_14390 [phnD]/BOX17_03915 [phnD] (relation type not given)
  Alkanesulfonate is linked to the complex of BOX17_06800 [ssuB] + BOX17_06795 [ssuC] + BOX17_06790 [ssuA] (relation type not given)
  4-Amino-5-hydroxymethyl-2-methylpyrimidine/N-Formyl-4-amino-5-aminomethyl-2-methylpyrimidine is linked to BOX17_15240 [thiY] (relation type not given)
  Spermidine/Putrescine is linked to the complex of BOX17_11780 [potA]/BOX17_02135 [potA] + BOX17_11785 [potB]/BOX17_02130 [potB] + BOX17_11790 [potC]/BOX17_02125 [potC] + BOX17_11775 [potD]/BOX17_02120 [potD] (relation type not given)
  Thiamine is linked to the complex of BOX17_03525 [thiQ] + BOX17_03530 [thiP] + BOX17_03535 [thiB] (relation type not given)
  Fe3+ is linked to the complex of BOX17_06160 [afuC]/BOX17_08760 [afuC] + BOX17_06155 [afuB]/BOX17_08755 [afuB] + BOX17_14200 [afuA]/BOX17_06165 [afuA]/BOX17_08765 [afuA] (relation type not given)
  Molybdate is linked to the complex of BOX17_04350 [modC] + BOX17_04355 [modB] + BOX17_04360 [modA] (relation type not given)
  L-Amino acid is linked to the complex of BOX17_07065 [aapP] + BOX17_07070 [aapM] + BOX17_07075 [aapQ] + BOX17_07080 [aapJ] (relation type not given)
  Lipoprotein is linked to the complex of BOX17_01645 [lolD] + BOX17_01650 [lolC_E_F] (relation type not given)
  L-Arginine/L-Ornithine is linked to the complex of BOX17_04645 [aotP] + BOX17_04650 [aotQ] + BOX17_04655 [aotM] + BOX17_04660 [aotJ] (relation type not given)
  Lipopolysaccharide is linked to the complex of BOX17_01915 [lptB] + BOX17_05545 [lptG] + BOX17_05550 [lptF] (relation type not given)
  Heme is linked to the complex of BOX17_10320 [ccmA] + BOX17_10325 [ccmB] + BOX17_10330 [ccmC] (relation type not given)
  Maltose/Maltodextrin is linked to BOX17_04220 [malK]/BOX17_12645 [msmX] (relation type not given)
  Betaine/Choline/L-Proline is linked to the complex of BOX17_11600 [proV] + BOX17_11595 [proW] + BOX17_02255 [proX]/BOX17_06775 [proX]/BOX17_11590 [proX] (relation type not given)
  Betaine/Choline/L-Proline is linked to the complex of BOX17_15040 [opuA]/BOX17_16130 [opuA] + BOX17_15035 [opuBD] group (BOX17_15035 [opuBD], BOX17_15045 [opuBD], BOX17_16125 [opuBD], BOX17_16135 [opuBD]) + BOX17_15030 [opuC]/BOX17_16140 [opuC] (relation type not given)
  Galactose oligosaccharide/Cyclomaltodextrin/Maltodextrin is linked to BOX17_04220 [malK]/BOX17_12645 [msmX] (relation type not given)
  L-Valine/L-Leucine/L-Isoleucine is linked to the complex of BOX17_04840 [livF] group (BOX17_04840 [livF], BOX17_05770 [livF], BOX17_06580 [livF], BOX17_11500 [livF], BOX17_03460 [livF]) + BOX17_11495 [livG] group (BOX17_11495 [livG], BOX17_03455 [livG], BOX17_04845 [livG], BOX17_05775 [livG], BOX17_06575 [livG]) + BOX17_04850 [livM] group (BOX17_04850 [livM], BOX17_05780 [livM], BOX17_06590 [livM], BOX17_11515 [livM], BOX17_03450 [livM]) + BOX17_03445 [livH] group (BOX17_03445 [livH], BOX17_04855 [livH], BOX17_05785 [livH], BOX17_11510 [livH], BOX17_06585 [livH]) + BOX17_11505 [livK] group (BOX17_11505 [livK], BOX17_03440 [livK], BOX17_04860 [livK], BOX17_05790 [livK], BOX17_06595 [livK]) (relation type not given)
  Melibiose/Raffinose/Isomaltotriose is linked to BOX17_12645 [msmX] (relation type not given)
  Mannitol/D-Sorbitol is linked to BOX17_04220 [malK]/BOX17_12645 [msmX] (relation type not given)
  D-Methionine is linked to the complex of metN + BOX17_14435 [metI] + BOX17_14430 [metQ] (relation type not given)
  Urea is linked to the complex of BOX17_14255 [urtE] + BOX17_14250 [urtD] + BOX17_14245 [urtC] + BOX17_14240 [urtB] + BOX17_14235 [urtA] (relation type not given)
  Sucrose/Maltose/alpha,alpha-Trehalose is linked to BOX17_12645 [msmX] (relation type not given)
  alpha,alpha-Trehalose/Maltose is linked to the complex of BOX17_04220 [malK] + BOX17_04210 [thuG] + BOX17_04205 [thuF] + BOX17_04200 [thuE] (relation type not given)
  Cellobiose is linked to BOX17_12645 [msmX] (relation type not given)
  alpha-1,5-L-Arabinobiose/alpha-1,5-L-Arabinotriose/alpha-1,5-L-Arabinotetraose is linked to BOX17_12645 [msmX] (relation type not given)
  Chitobiose is linked to BOX17_12645 [msmX] (relation type not given)
  Phospholipid is linked to the complex of BOX17_12440 [mlaF]/BOX17_01885 [mlaF] + BOX17_12445 [mlaE]/BOX17_01880 [mlaE] + BOX17_01870 [mlaC] + BOX17_12435 [mlaD]/BOX17_01875 [mlaD] + BOX17_01865 [mlaB] (relation type not given)
  Fe(III)hydroxamate is linked to the complex of BOX17_01355 [fhuD] + BOX17_01360 [fhuB] + BOX17_01350 [fhuC] (relation type not given)
  D-Glucose/D-Mannose is linked to the complex of BOX17_12645 [msmX] + BOX17_12640 [gtsC] + BOX17_12635 [gtsB] + BOX17_12630 [gtsA] (relation type not given)
  Zinc cation/Manganese/Fe2+ is linked to the complex of BOX17_11960 [troB] + BOX17_11970 [troD] + BOX17_11965 [troC] + BOX17_11955 [troA] (relation type not given)
  AI-2/D-Ribose/D-Xylose is linked to the complex of BOX17_12265 [rbsA]/BOX17_05975 [rbsA] + BOX17_12270 [rbsC]/BOX17_05980 [rbsC]/BOX17_05985 [rbsC] + BOX17_12275 [rbsB]/BOX17_05990 [rbsB] (relation type not given)
  Glycerol is linked to the complex of BOX17_14475 [glpS] + BOX17_14490 [glpQ] + BOX17_14485 [glpP] + BOX17_14500 [glpV] + BOX17_14480 [glpT] (relation type not given)

## Genes
  BOX17_00720: sulfate transporter [K05772]
  BOX17_00710: ABC transporter permease [K05773]
  BOX17_00715: ABC transporter ATP-binding protein [K06857; EC 7.3.2.6]
  BOX17_12415: nitrate ABC transporter substrate-binding protein [K15576]
  BOX17_12410: nitrate ABC transporter, permease protein [K15577]
  BOX17_12405: nitrate/sulfonate/bicarbonate ABC transporter ATP-binding protein [K15578; EC 7.3.2.4]
  BOX17_06790: nitrate ABC transporter substrate-binding protein [K15553]
  BOX17_06795: nitrate ABC transporter permease [K15554]
  BOX17_06800: ABC transporter [K15555; EC 7.6.2.14]
  BOX17_15240: ABC transporter substrate-binding protein [K15598]
  BOX17_04360: molybdate ABC transporter substrate-binding protein [K02020]
  BOX17_04355: molybdenum ABC transporter permease subunit [K02018]
  BOX17_04350: ABC transporter [K02017; EC 7.3.2.5]
  BOX17_14200: ABC transporter substrate-binding protein [K02012]
  BOX17_06165: Fe(3+) ABC transporter substrate-binding protein [K02012]
  BOX17_08765: iron ABC transporter substrate-binding protein [K02012]
  BOX17_06155: iron ABC transporter permease [K02011]
  BOX17_08755: ABC transporter permease [K02011]
  BOX17_06160: ABC transporter ATP-binding protein [K02010; EC 7.2.2.7]
  BOX17_08760: ABC transporter ATP-binding protein [K02010; EC 7.2.2.7]
  BOX17_03535: thiamine ABC transporter substrate binding subunit [K02064]
  BOX17_03530: thiamine/thiamine pyrophosphate ABC transporter, permease protein [K02063]
  BOX17_03525: ABC transporter [K02062; EC 7.6.2.15]
  BOX17_11775: spermidine/putrescine ABC transporter substrate-binding protein [K11069]
  BOX17_02120: ABC transporter substrate-binding protein [K11069]
  BOX17_11790: spermidine/putrescine ABC transporter permease [K11070]
  BOX17_02125: spermidine/putrescine ABC transporter permease [K11070]
  BOX17_11785: ABC transporter permease [K11071]
  BOX17_02130: spermidine/putrescine ABC transporter permease [K11071]
  BOX17_11780: ABC transporter ATP-binding protein [K11072; EC 7.6.2.11]
  BOX17_02135: Fe3+/spermidine/putrescine ABC transporter ATP-binding protein [K11072; EC 7.6.2.11]
  BOX17_02255: glycine/betaine ABC transporter substrate-binding protein [K02002]
  BOX17_06775: glycine/betaine ABC transporter [K02002]
  BOX17_11590: glycine/betaine ABC transporter substrate-binding protein [K02002]
  BOX17_11595: ABC transporter permease [K02001]
  BOX17_11600: glycine/betaine ABC transporter ATP-binding protein [K02000; EC 7.6.2.9]
  BOX17_15030: ABC transporter substrate-binding protein [K05845]
  BOX17_16140: glycine/betaine ABC transporter substrate-binding protein [K05845]
  BOX17_15035: ABC transporter permease [K05846]
  BOX17_15045: osmoprotectant uptake system permease [K05846]
  BOX17_16125: choline ABC transporter permease [K05846]
  BOX17_16135: ABC transporter permease [K05846]
  BOX17_15040: ABC transporter [K05847; EC 7.6.2.9]
  BOX17_16130: ABC transporter ATP-binding protein [K05847; EC 7.6.2.9]
  BOX17_04220: ABC transporter [K10111; EC 7.5.2.-]
  BOX17_12645: sugar ABC transporter ATP-binding protein [K10112; EC 7.5.2.-]
  BOX17_04200: ABC transporter substrate-binding protein [K10236]
  BOX17_04205: ABC transporter permease [K10237]
  BOX17_04210: sugar ABC transporter permease [K10238]
  BOX17_01870: toluene tolerance protein [K07323]
  BOX17_12435: ABC transporter permease [K02067]
  BOX17_01875: outer membrane lipid asymmetry maintenance protein MlaD [K02067]
  BOX17_12445: ABC transporter permease [K02066]
  BOX17_01880: ABC transporter permease [K02066]
  BOX17_01865: anti-anti-sigma factor [K07122]
  BOX17_12440: ABC transporter ATP-binding protein [K02065]
  BOX17_01885: phospholipid ABC transporter ATP-binding protein MlaF [K02065]
  BOX17_12630: sugar ABC transporter substrate-binding protein [K17315]
  BOX17_12635: ABC transporter permease [K17316]
  BOX17_12640: sugar ABC transporter permease [K17317]
  BOX17_12275: D-ribose ABC transporter substrate-binding protein [K10439]
  BOX17_05990: sugar transporter [K10439]
  BOX17_12270: ribose ABC transporter permease [K10440]
  BOX17_05980: ribose ABC transporter [K10440]
  BOX17_05985: ribose ABC transporter permease [K10440]
  BOX17_12265: D-xylose ABC transporter ATP-binding protein [K10441; EC 7.5.2.7]
  BOX17_05975: D-xylose ABC transporter ATP-binding protein [K10441; EC 7.5.2.7]
  BOX17_12260: D-ribose pyranase [K06726; EC 5.4.99.62]
  BOX17_14500: ABC transporter substrate-binding protein [K17321]
  BOX17_14485: ABC transporter permease [K17322]
  BOX17_14490: sugar ABC transporter permease [K17323]
  BOX17_14475: ABC transporter ATP-binding protein [K17324]
  BOX17_14480: ABC transporter ATP-binding protein [K17325]
  BOX17_07700: phosphate ABC transporter substrate-binding protein [K02040]
  BOX17_13410: phosphate-binding protein [K02040]
  BOX17_07695: ABC transporter permease [K02037]
  BOX17_13415: phosphate ABC transporter permease subunit PstC [K02037]
  BOX17_07690: phosphate ABC transporter, permease protein PstA [K02038]
  BOX17_13420: phosphate ABC transporter, permease protein PstA [K02038]
  BOX17_07685: phosphate ABC transporter ATP-binding protein [K02036; EC 7.3.2.1]
  BOX17_13425: phosphate ABC transporter ATP-binding protein [K02036; EC 7.3.2.1]
  BOX17_14390: phosphonate ABC transporter substrate-binding protein [K02044]
  BOX17_03915: putative selenate ABC transporter substrate-binding protein [K02044]
  BOX17_14375: phosphonate ABC transporter, permease protein PhnE [K02042]
  BOX17_14380: phosphonate ABC transporter, permease protein PhnE [K02042]
  BOX17_03925: ABC transporter permease [K02042]
  BOX17_14385: phosphonate ABC transporter ATP-binding protein [K02041; EC 7.3.2.2]
  BOX17_03920: phosphonate ABC transporter ATP-binding protein [K02041; EC 7.3.2.2]
  BOX17_07860: hypothetical protein [K10036]
  BOX17_07855: nickel transporter [K10037]
  BOX17_07850: peptide ABC transporter ATP-binding protein [K10038; EC 7.4.2.1]
  BOX17_07080: amino acid ABC transporter substrate-binding protein [K09969]
  BOX17_07075: amino acid ABC transporter permease [K09970]
  BOX17_07070: amino acid ABC transporter permease [K09971]
  BOX17_07065: ABC transporter ATP-binding protein [K09972; EC 7.4.2.1]
  BOX17_04660: nickel transporter [K10022]
  BOX17_04655: amino acid ABC transporter permease [K10023]
  BOX17_04650: ABC transporter [K10024]
  BOX17_04645: histidine/lysine/arginine/ornithine ABC transporter ATP-binding protein [K10025; EC 7.4.2.1]
  BOX17_11505: ABC transporter permease [K01999]
  BOX17_03440: ABC transporter substrate-binding protein [K01999]
  BOX17_04860: ABC transporter substrate-binding protein [K01999]
  BOX17_05790: ABC transporter permease [K01999]
  BOX17_06595: amino acid ABC transporter substrate-binding protein [K01999]
  BOX17_03445: branched-chain amino acid ABC transporter permease [K01997]
  BOX17_04855: branched-chain amino acid ABC transporter permease [K01997]
  BOX17_05785: branched-chain amino acid ABC transporter permease [K01997]
  BOX17_11510: branched-chain amino acid ABC transporter permease [K01997]
  BOX17_06585: branched-chain amino acid ABC transporter permease [K01997]
  BOX17_04850: branched-chain amino acid ABC transporter permease [K01998]
  BOX17_05780: branched-chain amino acid ABC transporter permease [K01998]
  BOX17_06590: branched-chain amino acid ABC transporter permease [K01998]
  BOX17_11515: branched-chain amino acid ABC transporter permease [K01998]
  BOX17_03450: branched-chain amino acid ABC transporter permease [K01998]
  BOX17_11495: ABC transporter ATP-binding protein [K01995]
  BOX17_03455: ABC transporter ATP-binding protein [K01995]
  BOX17_04845: ABC transporter ATP-binding protein [K01995]
  BOX17_05775: ABC transporter ATP-binding protein [K01995]
  BOX17_06575: ABC transporter ATP-binding protein [K01995]
  BOX17_04840: ABC transporter ATP-binding protein [K01996]
  BOX17_05770: ABC transporter ATP-binding protein [K01996]
  BOX17_06580: ABC transporter ATP-binding protein [K01996]
  BOX17_11500: ABC transporter ATP-binding protein [K01996]
  BOX17_03460: ABC transporter ATP-binding protein [K01996]
  BOX17_14430: hypothetical protein [K02073]
  BOX17_14435: methionine ABC transporter permease [K02072]
  metN (BOX17_14440): DL-methionine transporter ATP-binding subunit [K02071]
  BOX17_14235: urea ABC transporter substrate-binding protein [K11959]
  BOX17_14240: urea ABC transporter permease subunit UrtB [K11960]
  BOX17_14245: urea ABC transporter permease subunit UrtC [K11961]
  BOX17_14250: urea ABC transporter ATP-binding protein UrtD [K11962]
  BOX17_14255: urea ABC transporter ATP-binding subunit UrtE [K11963]
  BOX17_15175: hypothetical protein [K13893]
  BOX17_15170: microcin ABC transporter permease [K13894]
  BOX17_15165: ABC transporter permease [K13895]
  BOX17_15160: microcin ABC transporter ATP-binding protein [K13896]
  BOX17_01355: ABC transporter substrate-binding protein [K23227]
  BOX17_01360: Fe3+-hydroxamate ABC transporter permease FhuB [K23228]
  BOX17_01350: iron-hydroxamate transporter ATP-binding subunit [K10829; EC 7.2.2.16]
  BOX17_11955: manganese transporter [K11707]
  BOX17_11965: ABC transporter [K11708]
  BOX17_11970: zinc ABC transporter permease [K11709]
  BOX17_11960: manganese ABC transporter ATP-binding protein [K11710; EC 7.2.2.5]
  BOX17_01650: ABC transporter permease [K09808]
  BOX17_01645: lipoprotein ABC transporter ATP-binding protein LolD [K09810; EC 7.6.2.-]
  BOX17_10335: heme exporter protein CcmD [K02196]
  BOX17_10330: heme ABC transporter permease [K02195]
  BOX17_10325: heme exporter protein CcmB [K02194]
  BOX17_10320: heme ABC transporter ATP-binding protein CcmA [K02193; EC 7.6.2.5]
  BOX17_05550: LPS export ABC transporter permease LptF [K07091]
  BOX17_05545: LPS export ABC transporter permease LptG [K11720]
  BOX17_01915: LPS export ABC transporter ATP-binding protein [K06861; EC 7.5.2.5]
  BOX17_07260: hypothetical protein [K19341]
  BOX17_07255: copper ABC transporter ATP-binding protein [K19340]
  BOX17_09795: cell division protein FtsX [K09811]
  BOX17_09790: cell division ATP-binding protein FtsE [K09812]
  BOX17_01620: lipid A export permease/ATP-binding protein MsbA [K11085; EC 7.5.2.6]
  BOX17_10730: multidrug ABC transporter ATP-binding protein [K18893]
  BOX17_00320: ABC transporter [K12541]
  BOX17_03695: peptidase [K12536]
  BOX17_16305: thiol reductant ABC exporter subunit CydC [K16012]
  BOX17_16310: thiol reductant ABC exporter subunit CydD [K16013]
